Target: Dpp3
Organism: Mus musculus (translated from human by orthology)
Evidence: text mining, prediction, high-throughput screens or automatic expansion of pathway diagrams; not curated as such by hand
Identifier: Q99KK7
Protein name: Dipeptidyl peptidase 3

Text-mined or predicted regulation:
- Csnk2a2 (Casein kinase II subunit alpha') acts on Dpp3 [NetworKIN; PMID 17570479]
- Cebpb (CCAAT/enhancer-binding protein beta) induces transcription of Dpp3 [ExTRI; PMID 24472318]
- Nfe2l2 (Nuclear factor erythroid 2-related factor 2) induces transcription of Dpp3 [ExTRI; PMID 23382044]
- Transcription factors without a cited paper, each regulates transcription of Dpp3: Adnp [ReMap, DoRothEA confidence D]; Cebpa, E2f1, Egr1, Fos, Gata3, Hnf4a [PAZAR, DoRothEA confidence D]; Ctcf [JASPAR, PAZAR, DoRothEA confidence C]; Esr1 [HOCOMOCO, PAZAR, DoRothEA confidence C]; Tfap2c [ENCODE-proximal, PAZAR, DoRothEA confidence D]
- Phosphorylation at Thr425 by Csnk2a2 [KEA; PMID 17570479]